Glutathione metabolism in Methylobacterium planeticum

Class: Sulfur metabolism. Proteins placed by automatic annotation (unreviewed entries).

Member: glutathione gamma-glutamate hydrolase (EC 3.4.19.13); gamma-glutamyltransferase (EC 2.3.2.2). Genes: ggt (F6X51_13205, A0A6N6MPA8)
  glutathione + H2O = L-cysteinylglycine + L-glutamate [RHEA:28807]
  an S-substituted glutathione + H2O = an S-substituted L-cysteinylglycine + L-glutamate [RHEA:59468]
  an N-terminal (5-L-glutamyl)-[peptide] + an alpha-amino acid = 5-L-glutamyl amino acid + an N-terminal L-alpha-aminoacyl-[peptide] [RHEA:23904]
Member: glutathione gamma-glutamate hydrolase (EC 3.4.19.13); gamma-glutamyltransferase (EC 2.3.2.2). Genes: ggt (F6X51_02590, A0A6N6MUG9)
  an S-substituted glutathione + H2O = an S-substituted L-cysteinylglycine + L-glutamate [RHEA:59468]
  an N-terminal (5-L-glutamyl)-[peptide] + an alpha-amino acid = 5-L-glutamyl amino acid + an N-terminal L-alpha-aminoacyl-[peptide] [RHEA:23904]
  glutathione + H2O = L-cysteinylglycine + L-glutamate [RHEA:28807]
